One subsystem of Path2Models BMID000000141885, a genome-scale metabolic model of Marinomonas sp. (strain MWYL1): 2 reactions and 5 genes.
The model assigns no subsystems; reactions are grouped by the KEGG pathway of their KEGG reaction, so a group may be only a fragment of its pathway. Arrows are two-way because the pipeline did not curate directions.

- 2-oxoglutarate + L-tyrosine zwitterion <=> 3-(4-hydroxyphenyl)pyruvate + L-glutamate in the intracellular. L-tyrosine:2-oxoglutarate aminotransferase (EC 2.6.1.1, 2.6.1.5, 2.6.1.57, 2.6.1.9), encoded by Mmwyl1_3552 or Mmwyl1_4445 or Mmwyl1_1133 or MetaCyc_GHKD_2309_MONOMER or MetaCyc_GHKD_4556_MONOMER. KEGG R00734.
- H(+) + H2O + dioxygen + L-tyrosine zwitterion <=> H(+) + NH4(+) + 3-(4-hydroxyphenyl)pyruvate + hydrogen peroxide in the intracellular. L-Tyrosine:oxygen oxidoreductase (deaminating) (EC 1.4.3.2), encoded by Mmwyl1_1133 or Mmwyl1_3552 or Mmwyl1_4445. KEGG R00729.

Subsystem: Isoquinoline alkaloid biosynthesis